# Base excision repair - Candidatus Sodalis pierantonii
KEGG pathway pes03410
Organism: Candidatus Sodalis pierantonii (Prokaryotes > Bacteria > Enterobacteria > Sodalis)
Projected from a reference pathway through KEGG orthologs, so not all of it need apply to this organism.
Class: Genetic Information Processing > Replication and repair

Genes:
  nth (SOPEG_2359): endonuclease III [K10773; EC 3.2.2.-, 4.2.99.18]
  ung (SOPEG_3226): uracil-DNA glycosylase [K03648; EC 3.2.2.27]
  mutY (SOPEG_3855): A/G-specific adenine glycosylase [K03575; EC 3.2.2.31]
  mutM (SOPEG_0873): formamidopyrimidine/5-formyluracil/5-hydroxymethyluracil DNA glycosylase [K10563; EC 3.2.2.23, 4.2.99.18]
  nei (SOPEG_2129): endonuclease VIII [K05522; EC 3.2.2.-, 4.2.99.18]
  alkA (SOPEG_1919): DNA-3-methyladenine glycosylase II [K01247; EC 3.2.2.21]
  xthA (SOPEG_1456): Exodeoxyribonuclease III [K01142; EC 3.1.11.2]
  nfo (SOPEG_2765): endonuclease IV [K01151; EC 3.1.21.2]
  polA (SOPEG_3358): DNA polymerase I [K02335; EC 2.7.7.7]
  recJ (SOPEG_3912): Single-stranded-DNA-specific exonuclease RecJ [K07462; EC 3.1.-.-]
  ligA (SOPEG_2942): NAD-dependent DNA ligase LigA [K01972; EC 6.5.1.2]
